O-Antigen nucleotide sugar biosynthesis - Aeromonas allosaccharophila
KEGG pathway aall00541
Organism: Aeromonas allosaccharophila (Prokaryotes > Bacteria > other Gammaproteobacteria > Aeromonas)
Genes are placed on KEGG's reference pathway by orthology. The organism may not use every step.
Class: Metabolism > Glycan biosynthesis and metabolism

ADP-LDmanHep biosynthesis, sedoheptulose-7P => ADP-LDmanHep (module M00064, complete in this genome)
Step 1: Sedoheptulose 7-phosphate <=> D-glycero-beta-D-manno-Heptose 7-phosphate (R05645, EC 5.3.1.28). Catalysed by D-sedoheptulose 7-phosphate isomerase: lpcA (I6G90_09070).
Step 2: D-glycero-beta-D-manno-Heptose 7-phosphate => D-glycero-beta-D-manno-Heptose 1,7-bisphosphate. ATP + D-glycero-beta-D-manno-Heptose 7-phosphate <=> ADP + D-glycero-beta-D-manno-Heptose 1,7-bisphosphate (R05646, EC 2.7.1.167). Catalysed by D-beta-D-heptose 7-phosphate kinase / D-beta-D-heptose 1-phosphate adenosyltransferase: hldE (I6G90_13205).
Step 3: D-glycero-beta-D-manno-Heptose 1,7-bisphosphate => D-glycero-beta-D-manno-Heptose 1-phosphate. D-glycero-beta-D-manno-Heptose 1,7-bisphosphate + H2O <=> D-glycero-beta-D-manno-Heptose 1-phosphate + Orthophosphate (R05647, EC 3.1.3.82). Catalysed by D-glycero-D-manno-heptose 1,7-bisphosphate phosphatase: gmhB (I6G90_17465).
Step 4: D-glycero-beta-D-manno-Heptose 1-phosphate => ADP-D-glycero-beta-D-manno-heptose. ATP + D-glycero-beta-D-manno-Heptose 1-phosphate <=> Diphosphate + ADP-D-glycero-beta-D-manno-heptose (R05644, EC 2.7.7.70). Catalysed by D-beta-D-heptose 7-phosphate kinase / D-beta-D-heptose 1-phosphate adenosyltransferase: hldE.
Step 5: ADP-D-glycero-beta-D-manno-heptose <=> ADP-L-glycero-beta-D-manno-heptose (R05176, EC 5.1.3.20). Catalysed by ADP-L-glycero-D-manno-heptose 6-epimerase: rfaD (I6G90_15420).

CMP-KDO biosynthesis, ribulose-5P => CMP-KDO (module M00063, complete in this genome)
Step 1: D-Ribulose 5-phosphate <=> D-Arabinose 5-phosphate. D-Arabinose 5-phosphate <=> D-Ribulose 5-phosphate (R01530, EC 5.3.1.13). Catalysed by arabinose-5-phosphate isomerase: I6G90_14190.
Step 2: D-Arabinose 5-phosphate => 3-Deoxy-D-manno-octulosonate 8-phosphate. 3-Deoxy-D-manno-octulosonate 8-phosphate + Orthophosphate <=> Phosphoenolpyruvate + D-Arabinose 5-phosphate + H2O (R03254, EC 2.5.1.55). Catalysed by 2-dehydro-3-deoxyphosphooctonate aldolase (KDO 8-P synthase): kdsA (I6G90_10410).
Step 3: 3-Deoxy-D-manno-octulosonate 8-phosphate => 3-Deoxy-D-manno-octulosonate. 3-Deoxy-D-manno-octulosonate 8-phosphate + H2O <=> 3-Deoxy-D-manno-octulosonate + Orthophosphate (R03350, EC 3.1.3.45). Catalysed by 3-deoxy-D-manno-octulosonate 8-phosphate phosphatase (KDO 8-P phosphatase): kdsC (I6G90_14185).
Step 4: 3-Deoxy-D-manno-octulosonate => CMP-3-deoxy-D-manno-octulosonate. CTP + 3-Deoxy-D-manno-octulosonate <=> Diphosphate + CMP-3-deoxy-D-manno-octulosonate (R03351, EC 2.7.7.38). Catalysed by 3-deoxy-manno-octulosonate cytidylyltransferase (CMP-KDO synthetase): kdsB (I6G90_02840).

dTDP-L-Rha biosynthesis, Glc-1P => dTDP-L-Rha (module M00793, complete in this genome)
Step 1: D-Glucose 1-phosphate => dTDP-glucose. dTTP + D-Glucose 1-phosphate <=> Diphosphate + dTDP-glucose (R02328, EC 2.7.7.24). Catalysed by glucose-1-phosphate thymidylyltransferase: rfbA (I6G90_01150).
Step 2: dTDP-glucose => dTDP-4-oxo-6-deoxy-D-glucose. dTDP-glucose <=> dTDP-4-oxo-6-deoxy-D-glucose + H2O (R06513, EC 4.2.1.46). Catalysed by dTDP-glucose 4,6-dehydratase: rfbB (I6G90_01140).
Step 3: dTDP-4-oxo-6-deoxy-D-glucose <=> dTDP-4-dehydro-beta-L-rhamnose (R06514, EC 5.1.3.13). Catalysed by dTDP-4-dehydrorhamnose 3,5-epimerase: rfbC (I6G90_01155).
Step 4: dTDP-4-dehydro-beta-L-rhamnose => dTDP-L-rhamnose. dTDP-L-rhamnose + NADP+ <=> dTDP-4-dehydro-beta-L-rhamnose + NADPH + H+ (R02777, EC 1.1.1.133). Catalysed by dTDP-4-dehydrorhamnose reductase: rfbD (I6G90_01145).

UDP-ManNAcA biosynthesis, UDP-GlcNAc => UDP-ManNAcA (module M01014, complete in this genome)
Step 1: UDP-N-acetyl-alpha-D-glucosamine <=> UDP-N-acetyl-D-mannosamine (R00420, EC 5.1.3.14). Catalysed by UDP-N-acetylglucosamine 2-epimerase (non-hydrolysing): wecB (I6G90_07440).
Step 2: UDP-N-acetyl-D-mannosamine => UDP-N-acetyl-D-mannosaminouronate. UDP-N-acetyl-D-mannosamine + 2 NAD+ + H2O <=> UDP-N-acetyl-D-mannosaminouronate + 2 NADH + 2 H+ (R03317, EC 1.1.1.336). Catalysed by UDP-N-acetyl-D-mannosaminuronic acid dehydrogenase: wecC (I6G90_07435).

GDP-DDmanHep biosynthesis, sedoheptulose-7P => GDP-DDmanHep (module M01028, partly present)
Step 1: Sedoheptulose 7-phosphate <=> D-glycero-alpha-D-manno-Heptose 7-phosphate (R09769, EC 5.3.1.28). Catalysed by D-sedoheptulose 7-phosphate isomerase: lpcA.
Step 2: D-glycero-alpha-D-manno-Heptose 7-phosphate => D-glycero-alpha-D-manno-Heptose 1,7-bisphosphate. Reaction R09770. No gene is listed for this step.
Step 3: D-glycero-alpha-D-manno-Heptose 1,7-bisphosphate => D-glycero-alpha-D-manno-Heptose 1-phosphate. D-glycero-alpha-D-manno-Heptose 1,7-bisphosphate + H2O <=> D-glycero-alpha-D-manno-Heptose 1-phosphate + Orthophosphate (R09771, EC 3.1.3.83). Catalysed by D-glycero-D-manno-heptose 1,7-bisphosphate phosphatase: gmhB.
Step 4: D-glycero-alpha-D-manno-Heptose 1-phosphate => GDP-D-glycero-alpha-D-manno-heptose. Reaction R09772. No gene is listed for this step.

Further reactions
- UDP-N-acetyl-alpha-D-glucosamine => UDP-2-acetamido-2,6-dideoxy-beta-L-arabino-hexos-4-ulose. UDP-N-acetyl-alpha-D-glucosamine <=> UDP-2-acetamido-2,6-dideoxy-beta-L-arabino-hexos-4-ulose + H2O (R09697, EC 4.2.1.115). Catalysed by UDP-N-acetylglucosamine 4,6-dehydratase: pseB (I6G90_07870).
- UDP-glucose => UDP-glucuronate. UDP-glucose + H2O + 2 NAD+ <=> UDP-glucuronate + 2 NADH + 2 H+ (R00286, EC 1.1.1.22). Catalysed by UDPglucose 6-dehydrogenase: I6G90_19960.
- Pseudaminic acid => CMP-pseudaminic acid. Pseudaminic acid + CTP <=> CMP-pseudaminic acid + Diphosphate (R09843, EC 2.7.7.81). Catalysed by pseudaminic acid cytidylyltransferase: pseF (I6G90_07880).
- D-Glucose 1-phosphate <=> UDP-glucose. UTP + D-Glucose 1-phosphate <=> Diphosphate + UDP-glucose (R00289, EC 2.7.7.9). Catalysed by UTP--glucose-1-phosphate uridylyltransferase: galU (I6G90_19510).
- N-Acetyl-alpha-D-glucosamine 1-phosphate => UDP-N-acetyl-alpha-D-glucosamine. UTP + N-Acetyl-alpha-D-glucosamine 1-phosphate <=> Diphosphate + UDP-N-acetyl-alpha-D-glucosamine (R00416, EC 2.7.7.23). Catalysed by bifunctional UDP-N-acetylglucosamine pyrophosphorylase / glucosamine-1-phosphate N-acetyltransferase: glmU (I6G90_15975).

Modules complete in this genome
- CMP-KDO biosynthesis, ribulose-5P => CMP-KDO (M00063)
- ADP-LDmanHep biosynthesis, sedoheptulose-7P => ADP-LDmanHep (M00064)
- dTDP-L-Rha biosynthesis, Glc-1P => dTDP-L-Rha (M00793)
- UDP-ManNAcA biosynthesis, UDP-GlcNAc => UDP-ManNAcA (M01014)
